# L484_024816 targets

Organism: Morus notabilis
Source: PlantRegMap
Method: promoter scan with the factor's binding motif, no further support

Genes with the motif in their promoter (278):
L484_001671, L484_004546, L484_021676, L484_026380, L484_022624, L484_004213, L484_016939, L484_003251, L484_013493, L484_017121, L484_007831, L484_013795, L484_019162, L484_002358, L484_004309, L484_014855, L484_024076, L484_011924, L484_026988, Probable, L484_026094, L484_017444, L484_018591, L484_003816, L484_017324,
L484_003449, L484_017304, L484_018804, L484_018309, L484_021885, L484_009941, L484_004241, L484_025817, L484_025124, L484_008773, L484_018125, L484_013411, L484_016452, L484_002921, L484_006247, L484_024994, L484_020167, L484_001513, L484_026149, L484_002976, L484_017976, L484_010870, L484_002384, L484_000654, L484_019809,
L484_006402, L484_007126, L484_023282, L484_016706, L484_027907, L484_000904, L484_025424, L484_007712, L484_013192, L484_010377, L484_015347, L484_000866, L484_025747, TMV, L484_004648, L484_012502, L484_024737, L484_003942, L484_000993, L484_013854, L484_012356, L484_006684, L484_016086, L484_012269, L484_001737,
L484_004026, L484_002768, L484_025509, L484_009889, L484_017963, L484_023097, L484_000277, L484_001681, L484_021322, L484_011962, L484_018199, L484_006340, L484_000403, L484_012957, L484_002631, L484_001592, L484_005800, L484_006358, L484_009190, L484_003255, L484_001327, NAC, L484_008742, L484_020793, L484_000291,
L484_021921, L484_019878, L484_002778, L484_013760, L484_027093, L484_012757, L484_010533, L484_013137, L484_010347, L484_005349, L484_009621, L484_010008, Salutaridinol, L484_008100, L484_023145, L484_021162, L484_006239, L484_005323, L484_002528, L484_016459, L484_011944, L484_027035, L484_027034, L484_016677, L484_008028,
L484_022590, L484_010295, L484_001724, L484_025330, L484_011125, L484_011425, L484_015042, L484_015799, L484_010829, L484_023520, L484_007560, L484_027995, L484_017394, L484_023100, L484_008410, L484_013971, L484_022550, L484_027218, L484_007920, L484_002830, L484_024225, L484_028021, L484_004421, L484_013951, L484_011949,
L484_024516, L484_000421, L484_002369, L484_010549, L484_008791, L484_021761, L484_027761, L484_008053, L484_003964, L484_021428, L484_003049, L484_001595, L484_023378, L484_016190, L484_019661, L484_004881, L484_022840, L484_013193, L484_001141, L484_027565, L484_014469, L484_020946, L484_013876, L484_027564, L484_020846,
L484_013955, L484_002050, L484_015860, L484_000171, L484_025183, L484_018051, L484_022373, L484_004083, L484_024503, L484_014964, L484_022645, L484_006799, L484_014499, L484_003031, L484_000526, L484_014966, L484_021911, L484_026514, L484_003003, L484_010398, L484_027756, L484_020105, L484_012408, L484_014049, L484_014368,
L484_015285, L484_008622, L484_017692, L484_016036, L484_025292, L484_014615, L484_019286, L484_009125, L484_004133, L484_020036, L484_025296, L484_024316, L484_004657, L484_003758, L484_009009, L484_014322, L484_005642, L484_022649, L484_014449, L484_019525, L484_018608, L484_027770, L484_018873, L484_002010, L484_006681,
L484_009469, L484_020264, L484_008886, L484_006220, L484_027235, L484_021182, L484_010399, L484_023724, L484_012764, L484_026617, L484_006122, L484_003842, L484_008067, L484_002769, L484_024664, L484_002340, L484_025342, L484_022140, L484_008713, L484_022857, L484_009135, L484_018987, L484_002560, L484_022592, L484_003823,
L484_001316, L484_023389, L484_009636, L484_027813, L484_025823, L484_001351, L484_012984, L484_011833, L484_020520, L484_013801, L484_021172, L484_004426, L484_009622, L484_024220, L484_000995, L484_006771, L484_002011, L484_007980, L484_018335, L484_022800, L484_004053, L484_003882, L484_012804, L484_013745, L484_026580,
L484_012739, L484_013143, L484_000902
